Pathway: Butanoate metabolism - Denitratisoma oestradiolicum
KEGG pathway doe00650
Organism: Denitratisoma oestradiolicum (Prokaryotes > Bacteria > Betaproteobacteria > Denitratisoma)
Genes are placed on KEGG's reference pathway by orthology. The organism may not use every step.
Class: Metabolism > Carbohydrate metabolism

Reactions
  Acetyl-CoA <=> Acetoacetyl-CoA. 2 Acetyl-CoA <=> CoA + Acetoacetyl-CoA (R00238, EC 2.3.1.9). Catalysed by acetyl-CoA C-acetyltransferase: atoB (DENOEST_0723), fadA (DENOEST_1052), DENOEST_2574, DENOEST_2894, pcaF (DENOEST_3763).
  (S)-3-Hydroxy-3-methylglutaryl-CoA => Acetoacetate + Acetyl-CoA. (S)-3-Hydroxy-3-methylglutaryl-CoA <=> Acetyl-CoA + Acetoacetate (R01360, EC 4.1.3.4). Catalysed by hydroxymethylglutaryl-CoA lyase: mvaB (DENOEST_1600), yngG (DENOEST_2380), DENOEST_2423.
  Succinate semialdehyde => Succinate. Succinate semialdehyde + NAD+ + H2O <=> Succinate + NADH + H+ (R00713, EC 1.2.1.16). Catalysed by succinate-semialdehyde dehydrogenase / glutarate-semialdehyde dehydrogenase: gabD (DENOEST_1088).
  Succinate semialdehyde => Succinate. Succinate semialdehyde + NADP+ + H2O <=> Succinate + NADPH + H+ (R00714, EC 1.2.1.16, 1.2.1.79). Catalysed by succinate-semialdehyde dehydrogenase / glutarate-semialdehyde dehydrogenase: gabD.
  Acetoacetate <=> Acetoacetyl-CoA. Succinyl-CoA + Acetoacetate <=> Succinate + Acetoacetyl-CoA (R00410, EC 2.8.3.5). Catalysed by 3-oxoacid CoA-transferase subunit A: atoD (DENOEST_0843), atoD (DENOEST_1143); 3-oxoacid CoA-transferase subunit B: atoA (DENOEST_0844), atoA (DENOEST_1142).
  Acetoacetate => Acetoacetyl-CoA. ATP + Acetoacetate + CoA <=> AMP + Diphosphate + Acetoacetyl-CoA (R01357, EC 6.2.1.16). Catalysed by acetoacetyl-CoA synthetase: acsA (DENOEST_0757), acsA (DENOEST_1601).
  Succinate <=> Fumarate. Quinone + Succinate <=> Hydroquinone + Fumarate (R02164, EC 1.3.5.1). Catalysed by succinate dehydrogenase flavoprotein subunit: sdhA (DENOEST_2145); succinate dehydrogenase iron-sulfur subunit: sdhB (DENOEST_2144); succinate dehydrogenase cytochrome b subunit: DENOEST_2147; succinate dehydrogenase membrane anchor subunit: DENOEST_2146.
  Pyruvate => (S)-2-Acetolactate. (S)-2-Acetolactate + CO2 <=> 2 Pyruvate (R00226, EC 2.2.1.6). Catalysed by acetolactate synthase I/II/III large subunit: DENOEST_0640, DENOEST_0773, ilvI (DENOEST_1459); acetolactate synthase I/III small subunit: ilvH (DENOEST_1460).
  (R)-Acetoin <=> (R,R)-Butane-2,3-diol. (R,R)-Butane-2,3-diol + NAD+ <=> (R)-Acetoin + NADH + H+ (R02946, EC 1.1.1.4). Catalysed by (R,R)-butanediol dehydrogenase / meso-butanediol dehydrogenase / diacetyl reductase: DENOEST_0772.
  Diacetyl => (R)-Acetoin. (R)-Acetoin + NAD+ <=> Diacetyl + NADH + H+ (R02855, EC 1.1.1.303). Catalysed by (R,R)-butanediol dehydrogenase / meso-butanediol dehydrogenase / diacetyl reductase: DENOEST_0772.
  Diacetyl => (S)-Acetoin. Diacetyl + NADH + H+ <=> (S)-Acetoin + NAD+ (R09078, EC 1.1.1.304). Catalysed by meso-butanediol dehydrogenase / (S,S)-butanediol dehydrogenase / diacetyl reductase: DENOEST_2244, yxbG (DENOEST_2360), DENOEST_2729, fabG (DENOEST_3450).
  (S)-Acetoin <=> (S,S)-Butane-2,3-diol. (S,S)-Butane-2,3-diol + NAD+ <=> (S)-Acetoin + NADH + H+ (R03707, EC 1.1.1.76). Catalysed by meso-butanediol dehydrogenase / (S,S)-butanediol dehydrogenase / diacetyl reductase: DENOEST_2244, yxbG, DENOEST_2729, fabG.
  Pyruvate => Acetyl-CoA. 2 Reduced ferredoxin + Acetyl-CoA + CO2 + 2 H+ <=> 2 Oxidized ferredoxin + Pyruvate + CoA (R01196, EC 1.2.7.1, 1.2.7.11). Catalysed by pyruvate ferredoxin oxidoreductase alpha subunit: porA (DENOEST_1530); pyruvate ferredoxin oxidoreductase beta subunit: porB (DENOEST_1529); pyruvate ferredoxin oxidoreductase gamma subunit: porC (DENOEST_1531); 2-oxoglutarate/2-oxoacid ferredoxin oxidoreductase subunit alpha: korA (DENOEST_3559); 2-oxoglutarate/2-oxoacid ferredoxin oxidoreductase subunit beta: DENOEST_3560.
  Butanoyl-CoA => Crotonoyl-CoA. Butanoyl-CoA + FAD <=> FADH2 + Crotonoyl-CoA (R01175, EC 1.3.8.1). Catalysed by butyryl-CoA dehydrogenase: mmgC (DENOEST_0759).
  Crotonoyl-CoA <=> (S)-3-Hydroxybutanoyl-CoA. (S)-3-Hydroxybutanoyl-CoA <=> Crotonoyl-CoA + H2O (R03026, EC 4.2.1.150, 4.2.1.17). Catalysed by short-chain-enoyl-CoA hydratase: DENOEST_0758; 3-hydroxyacyl-CoA dehydrogenase / enoyl-CoA hydratase / 3-hydroxybutyryl-CoA epimerase: DENOEST_1053, fadJ (DENOEST_3761), DENOEST_3800.
  (S)-3-Hydroxybutanoyl-CoA <=> Acetoacetyl-CoA. (S)-3-Hydroxybutanoyl-CoA + NAD+ <=> Acetoacetyl-CoA + NADH + H+ (R01975, EC 1.1.1.35). Catalysed by 3-hydroxyacyl-CoA dehydrogenase / enoyl-CoA hydratase / 3-hydroxybutyryl-CoA epimerase: DENOEST_1053, fadJ, DENOEST_3800.
  (S)-3-Hydroxybutanoyl-CoA <=> Acetoacetyl-CoA. (S)-3-Hydroxybutanoyl-CoA + NADP+ <=> Acetoacetyl-CoA + NADPH + H+ (R01976, EC 1.1.1.157). Catalysed by 3-hydroxybutyryl-CoA dehydrogenase: hbd (DENOEST_3159).
  (S)-3-Hydroxybutanoyl-CoA <=> (R)-3-Hydroxybutanoyl-CoA (R03276, EC 5.1.2.3). Catalysed by 3-hydroxyacyl-CoA dehydrogenase / enoyl-CoA hydratase / 3-hydroxybutyryl-CoA epimerase: DENOEST_1053, fadJ, DENOEST_3800.
  (R)-3-Hydroxybutanoyl-CoA <=> Acetoacetyl-CoA. (R)-3-Hydroxybutanoyl-CoA + NADP+ <=> Acetoacetyl-CoA + NADPH + H+ (R01977, EC 1.1.1.36). Catalysed by acetoacetyl-CoA reductase: nodG (DENOEST_0848), fabG (DENOEST_1138), fabG (DENOEST_1139), fabG (DENOEST_1593), fabG (DENOEST_1594).
  (R)-3-Hydroxybutanoyl-CoA <=> Crotonoyl-CoA. (R)-3-Hydroxybutanoyl-CoA <=> Crotonoyl-CoA + H2O (R03027, EC 4.2.1.55). Catalysed by 3-hydroxybutyryl-CoA dehydratase: phaJ (DENOEST_3774).
  (R)-3-Hydroxybutanoyl-CoA <=> Poly-beta-hydroxybutyrate. n (R)-3-Hydroxybutanoyl-CoA <=> Poly-beta-hydroxybutyrate + n CoA (R04254, EC 2.3.1.304). Catalysed by poly[(R)-3-hydroxyalkanoate] polymerase subunit PhaC: phaC (DENOEST_0138), phaC (DENOEST_1592), phaC (DENOEST_2491).
  meso-2,3-Butanediol <=> (S)-Acetoin. meso-2,3-Butanediol + NAD+ <=> (S)-Acetoin + NADH + H+ (R10504, EC 1.1.1.-). Catalysed by (R,R)-butanediol dehydrogenase / meso-butanediol dehydrogenase / diacetyl reductase: DENOEST_0772.
  meso-2,3-Butanediol <=> (R)-Acetoin. meso-2,3-Butanediol + NAD+ <=> (R)-Acetoin + NADH + H+ (R10505, EC 1.1.1.-). Catalysed by meso-butanediol dehydrogenase / (S,S)-butanediol dehydrogenase / diacetyl reductase: DENOEST_2244, yxbG, DENOEST_2729, fabG.
